1968889.3 (emmamglass/ProbioticsAndWomensHealth): Pyruvate metabolism
Organism: Streptococcus downii
8 reactions and 16 genes.
The model file names no subsystems; reactions are grouped by the subsystem or pathway that their identifiers have in BiGG, VMH, KEGG or MetaCyc, so a group may be only a fragment of its pathway.
Identifiers like stv:V470_06770 are KEGG genes, often of other species, which seem to stand in for this genome's matching genes.

1. Pyruvate:oxygen 2-oxidoreductase (phosphorylating), EC 1.2.3.3
   O2 + Phosphate + Pyruvate + H+ => H2O2 + Acetylphosphate + CO2  (cytosol)
   Genes: stv:V470_06770 or spn:SP_0730

2. Acylphosphatase, EC 3.6.1.7
   H2O + Acetylphosphate => Phosphate + Acetate + H+  (cytosol)
   Genes: strn:SNAG_0321

3. Glyoxalase Ii, EC 3.1.2.6
   (R)-S-Lactoylglutathione + H2O <=> GSH + D-Lactate + H+  (cytosol)
   Genes: ccb:Clocel_2069 or stv:V470_07315 or lao:AOX59_05330 or phx:KGNDJEFE_00345 or meq:MSWHS_1234

4. (R)-S-Lactoylglutathione methylglyoxal-lyase (isomerizing), EC 4.4.1.5
   (R)-S-Lactoylglutathione <=> 2-Oxopropanal + GSH  (cytosol)
   Genes: ppi:YSA_06744 or sgo:SGO_1035 or bme:BMEI0164 or mxe:MYXE_24170

5. ATP:pyruvate, water phosphotransferase, EC 2.7.9.2
   H2O + ATP + Pyruvate => Phosphate + AMP + Phosphoenolpyruvate + 3 H+  (cytosol)
   Genes: htu:Htur_4402

6. NTP:pyruvate O2-phosphotransferase, EC 2.7.1.40
   NTP + Pyruvate <=> NDP + Phosphoenolpyruvate + H+  (cytosol)
   Genes: smb:smi_1005

7. Phosphoenolpyruvate Carboxylase, EC 4.1.1.31
   H2O + CO2 + Phosphoenolpyruvate <=> Oxaloacetate + Phosphate + H+  (cytosol)
   Genes: strn:SNAG_1165

8. Pyruvate Formate Lyase, EC 2.3.1.54
   CoA + Pyruvate <=> Acetyl-CoA + Formate  (cytosol)
   Genes: sor:SOR_1669